MapMan bin: Protein homeostasis > proteolysis > metallopeptidase activities > FtsH endopeptidase activities > FtsH mitochondrial protease complexes
Species: Brachypodium distachyon
Database: MapMan bin assignment (PLAZA 5.0)
Identifier: 19.4.5.8.1
Parent bin: Protein homeostasis > proteolysis > metallopeptidase activities > FtsH endopeptidase activities
Child terms with annotated genes: Protein homeostasis > proteolysis > metallopeptidase activities > FtsH endopeptidase activities > FtsH mitochondrial protease complexes > component FtsH4/11 (4); Protein homeostasis > proteolysis > metallopeptidase activities > FtsH endopeptidase activities > FtsH mitochondrial protease complexes > FtsH3/10 matrix-AAA protease heterodimers (3)

Protein homeostasis > proteolysis > metallopeptidase activities > FtsH endopeptidase activities > FtsH mitochondrial protease complexes > component FtsH4/11 (4):
- LOC100842853 (ATP-dependent zinc metalloprotease FTSH 5, mitochondrial)
- LOC100839911 (ATP-dependent zinc metalloprotease FTSH 5, mitochondrial)
- Bradi1g02240
- LOC100831547 (ATP-dependent zinc metalloprotease FTSH 9, chloroplastic/mitochondrial)

Protein homeostasis > proteolysis > metallopeptidase activities > FtsH endopeptidase activities > FtsH mitochondrial protease complexes > FtsH3/10 matrix-AAA protease heterodimers (3):
LOC100841755, LOC100825059, LOC100844170
